Steroid degradation - Leptospira kobayashii
KEGG pathway lkb00984
Organism: Leptospira kobayashii (Prokaryotes > Bacteria > Spirochaetota > Leptospira)
Derived from the reference map by orthology, which does not show that the pathway is active here.
Class: Metabolism > Xenobiotics biodegradation and metabolism

## Reactions
- Cholesterol => Cholest-4-en-3-one. Cholesterol + Oxygen <=> Cholest-4-en-3-one + Hydrogen peroxide (R01459, EC 1.1.3.6). Catalysed by cholesterol oxidase: choB (LPTSP3_g02400), LPTSP3_g22120.
- 3-[(3aS,4S,5R,7aS)-5-Hydroxy-7a-methyl-1-oxooctahydro-1H-inden-4-yl]-3-oxopropanoyl-CoA => Acetyl-CoA + (3aS,4S,5R,7aS)-5-Hydroxy-7a-methyl-1-oxooctahydro-1H-indene-4-carboxyl-CoA. 3-[(3aS,4S,5R,7aS)-5-Hydroxy-7a-methyl-1-oxooctahydro-1H-inden-4-yl]-3-oxopropanoyl-CoA + CoA <=> (3aS,4S,5R,7aS)-5-Hydroxy-7a-methyl-1-oxooctahydro-1H-indene-4-carboxyl-CoA + Acetyl-CoA (R13479, EC 2.3.1.16). Catalysed by acetyl-CoA acyltransferase: LPTSP3_g17230, LPTSP3_g30500.
- 9-Carboxy-6-methyl-3,7-dioxononanoyl-CoA => Acetyl-CoA + 7-Carboxy-4-methyl-5-oxoheptanoyl-CoA. 9-Carboxy-6-methyl-3,7-dioxononanoyl-CoA + CoA <=> 7-Carboxy-4-methyl-5-oxoheptanoyl-CoA + Acetyl-CoA (R13483, EC 2.3.1.16). Catalysed by acetyl-CoA acyltransferase: LPTSP3_g17230, LPTSP3_g30500.
- 3,24-Dioxocholest-4-en-26-oyl-CoA => Propanoyl-CoA + 3-Oxochol-4-en-24-oyl-CoA. 3,24-Dioxocholest-4-en-26-oyl-CoA + CoA <=> 3-Oxochol-4-en-24-oyl-CoA + Propanoyl-CoA (R13467, EC 2.3.1.16). Catalysed by acetyl-CoA acyltransferase: LPTSP3_g17230, LPTSP3_g30500.
- 3,22-Dioxochol-4-en-24-oyl-CoA => Acetyl-CoA + 3-Oxopregnene-20-carboxyl-CoA. 3,22-Dioxochol-4-en-24-oyl-CoA + CoA <=> 3-Oxopregnene-20-carboxyl-CoA + Acetyl-CoA (R13471, EC 2.3.1.16). Catalysed by acetyl-CoA acyltransferase: LPTSP3_g17230, LPTSP3_g30500.
